Polyketide sugar unit biosynthesis in unclassified Bacteroides (metagenomic species pangenome msp_0293)
Subsystem of Gut microbiome atlas model msp_0293, a genome-scale metabolic model of unclassified Bacteroides (metagenomic species pangenome msp_0293). It holds 3 reactions.
The model file names no subsystems; reactions are grouped by the subsystem or pathway that their identifiers have in BiGG, VMH, KEGG or MetaCyc, so a group may be only a fragment of its pathway.

1. dTDP-4-amino-4,6-dideoxy-D-glucose:2-oxoglutarate aminotransferase (rxn01999), EC 2.6.1.33
   2-Oxoglutarate + dTDP-4-amino-4,6-dideoxy-D-glucose => L-Glutamate + dTDP-4-oxo-6-deoxy-D-glucose  (cytosol)

2. rxn04285, EC 2.6.1.89
   2-Oxoglutarate + dTDP-3-amino-3,6-dideoxy-D-glucose => L-Glutamate + dTDP-3-oxo-6-deoxy-D-glucose  (cytosol)

3. rxn04288, EC 2.6.1.-
   2-Oxoglutarate + dTDP-3-amino-3,4,6-trideoxy-D-glucose => L-Glutamate + dTDP-3-oxo-4,6-dideoxy-D-glucose  (cytosol)